Target: Rpl27a
Organism: Mus musculus (translated from human by orthology)
Evidence: text mining, prediction, high-throughput screens or automatic expansion of pathway diagrams; not curated as such by hand
Identifier: P14115
Protein name: Large ribosomal subunit protein uL15

Text-mined or predicted regulation:
1. Transcription factors without a cited paper, each regulates transcription of Rpl27a: Bcl3, Brca1, Elk4 [ENCODE-proximal]; Ctcf, E2f4, Egr1, Esr1, Ets1, Hnf4a, Stat1 [PAZAR, DoRothEA confidence D]; E2f1, Elk1, Irf2, Smad5, Stat5b, Zbtb33, Zhx2, Znf207, Znf639 [ReMap, DoRothEA confidence D]; Spi1 [ENCODE-proximal, HOCOMOCO, PAZAR, DoRothEA confidence C]